Pathway: Porphyrin metabolism - Cryptococcus gattii
KEGG pathway cgi00860
Organism: Cryptococcus gattii (Eukaryotes > Fungi > Basidiomycetes > Tremellomycetes)
Genes are placed on KEGG's reference pathway by orthology. The organism may not use every step.
Class: Metabolism > Metabolism of cofactors and vitamins

Porphyrins are a group of chemical compounds with the backbone ring structure consisting of four linked pyrrole units. Metal complexes of porphyrins, as well as those of corrinoids with the one-carbon shorter ring structure, play important biological roles. They include iron-containing heme, magnesium-containing chlorophyll, nickel-containing coenzyme F430 and cobalt-containing cobamide (such as vitamin B12 coenzyme) as shown in this map.

## Heme biosynthesis, animals and fungi, glycine => heme (module M00868, complete in this genome)
(1) Glycine => 5-Aminolevulinate. Succinyl-CoA + Glycine <=> 5-Aminolevulinate + CoA + CO2 (R00830, EC 2.3.1.37). Catalysed by 5-aminolevulinate synthase: CGB_A1710W.
(2) 5-Aminolevulinate => Porphobilinogen. 2 5-Aminolevulinate <=> Porphobilinogen + 2 H2O (R00036, EC 4.2.1.24). Catalysed by porphobilinogen synthase: CGB_B4190W.
(3) Porphobilinogen => Hydroxymethylbilane. 4 Porphobilinogen + H2O <=> Hydroxymethylbilane + 4 Ammonia (R00084, EC 2.5.1.61). Catalysed by hydroxymethylbilane synthase: phorphobilinogen deaminase (CGB_C3350W).
(4) Hydroxymethylbilane => Uroporphyrinogen III. Hydroxymethylbilane <=> Uroporphyrinogen III + H2O (R03165, EC 4.2.1.75). Catalysed by uroporphyrinogen-III synthase: CGB_K1330C.
(5) Uroporphyrinogen III => Coproporphyrinogen III. Uroporphyrinogen III <=> Coproporphyrinogen III + 4 CO2 (R03197, EC 4.1.1.37). Catalysed by uroporphyrinogen decarboxylase: CGB_B9680W.
(6) Coproporphyrinogen III => Protoporphyrinogen IX. Coproporphyrinogen III + Oxygen <=> Protoporphyrinogen IX + 2 CO2 + 2 H2O (R03220, EC 1.3.3.3). Catalysed by coproporphyrinogen III oxidase: CGB_E1210C.
(7) Protoporphyrinogen IX => Protoporphyrin. Protoporphyrinogen IX + 3 Oxygen <=> Protoporphyrin + 3 Hydrogen peroxide (R03222, EC 1.3.3.4). Catalysed by protoporphyrinogen/coproporphyrinogen III oxidase: CGB_G1250W.
(8) Protoporphyrin => Heme. Protoporphyrin + Fe2+ <=> Heme + 2 H+ (R00310, EC 4.98.1.1). Catalysed by protoporphyrin/coproporphyrin ferrochelatase: CGB_F4370W.

## Siroheme biosynthesis, glutamyl-tRNA => siroheme (module M00846, partly present)
(1) L-Glutamyl-tRNA(Glu) => (S)-4-Amino-5-oxopentanoate. Reaction R04109. No gene is listed for this step.
(2) (S)-4-Amino-5-oxopentanoate => 5-Aminolevulinate. Reaction R02272. No gene is listed for this step.
(3) 5-Aminolevulinate => Porphobilinogen. Reaction R00036 (CGB_B4190W), as in step 2 of module M00868.
(4) Porphobilinogen => Hydroxymethylbilane. Reaction R00084 (phorphobilinogen deaminase), as in step 3 of module M00868.
(5) Hydroxymethylbilane => Uroporphyrinogen III. Reaction R03165 (CGB_K1330C), as in step 4 of module M00868.
(6) Uroporphyrinogen III => Precorrin 2. 2 S-Adenosyl-L-methionine + Uroporphyrinogen III <=> 2 S-Adenosyl-L-homocysteine + Precorrin 2 (R03194, EC 2.1.1.107). Catalysed by uroporphyrin-III C-methyltransferase: CGB_D0090W.
(7) Precorrin 2 => Sirohydrochlorin. Precorrin 2 + NAD+ <=> Sirohydrochlorin + NADH + H+ (R03947, EC 1.3.1.76). Catalysed by precorrin-2 dehydrogenase / sirohydrochlorin ferrochelatase: CGB_F5530C.
(8) Sirohydrochlorin => Siroheme. Siroheme + 2 H+ <=> Fe2+ + Sirohydrochlorin (R02864, EC 4.99.1.4). Catalysed by precorrin-2 dehydrogenase / sirohydrochlorin ferrochelatase: CGB_F5530C.

## Heme biosynthesis, bacteria, glutamyl-tRNA => coproporphyrin III => heme (module M00926, partly present)
(1) L-Glutamyl-tRNA(Glu) => (S)-4-Amino-5-oxopentanoate. Reaction R04109. No gene is listed for this step.
(2) (S)-4-Amino-5-oxopentanoate => 5-Aminolevulinate. Reaction R02272. No gene is listed for this step.
(3) 5-Aminolevulinate => Porphobilinogen. Reaction R00036 (CGB_B4190W), as in step 2 of module M00868.
(4) Porphobilinogen => Hydroxymethylbilane. Reaction R00084 (phorphobilinogen deaminase), as in step 3 of module M00868.
(5) Hydroxymethylbilane => Uroporphyrinogen III. Reaction R03165 (CGB_K1330C), as in step 4 of module M00868.
(6) Uroporphyrinogen III => Coproporphyrinogen III. Reaction R03197 (CGB_B9680W), as in step 5 of module M00868.
(7) Coproporphyrinogen III => Coproporphyrin III. Coproporphyrinogen III + 3 Oxygen <=> Coproporphyrin III + 3 Hydrogen peroxide (R04178, EC 1.3.3.15). Catalysed by protoporphyrinogen/coproporphyrinogen III oxidase: CGB_G1250W.
(8) Coproporphyrin III => Fe-coproporphyrin III. Fe-coproporphyrin III + 2 H+ <=> Coproporphyrin III + Fe2+ (R11329, EC 4.99.1.9). Catalysed by protoporphyrin/coproporphyrin ferrochelatase: CGB_F4370W.
(9) Fe-coproporphyrin III => Heme. Reaction R11522. No gene is listed for this step.

## Further reactions
L-Glutamate => L-Glutamyl-tRNA(Glu). tRNA(Glu) + L-Glutamate + ATP <=> L-Glutamyl-tRNA(Glu) + Diphosphate + AMP (R05578, EC 6.1.1.17). Catalysed by glutamyl-tRNA synthetase: CGB_F6540C, CGB_K3220C.
Uroporphyrinogen I => Coproporphyrinogen I. Uroporphyrinogen I <=> Coproporphyrinogen I + 4 CO2 (R04972, EC 4.1.1.37). Catalysed by uroporphyrinogen decarboxylase: CGB_B9680W.
Fe2+ => Fe3+. Oxygen + 4 Fe2+ + 4 H+ <=> 4 Fe3+ + 2 H2O (R00078, EC 1.16.3.1). Catalysed by frataxin: CGB_D0690C.
Heme => Cytochrome c. Cytochrome c <=> Apocytochrome c + Heme (R02480, EC 4.4.1.17). Catalysed by cytochrome c heme-lyase: CGB_B0150C, pyruvate carboxylase isoform (CGB_F5320C).
Heme => Heme O. Heme + H2O + trans,trans-Farnesyl diphosphate <=> Heme O + Diphosphate (R07411, EC 2.5.1.141). Catalysed by heme o synthase: CGB_D2320C.
Heme O => Heme A. Heme O + H2O + 2 Acceptor <=> Heme A + 2 Reduced acceptor (R07412, EC 1.17.99.9). Catalysed by heme a synthase: CGB_M0520C.
Heme => Biliverdin + Fe2+. Heme + 6 Reduced ferredoxin + 3 Oxygen + 6 H+ <=> Biliverdin + Fe2+ + CO + 6 Oxidized ferredoxin + 3 H2O (R11579, EC 1.14.15.20). Catalysed by heme oxygenase (biliverdin-producing, ferredoxin): CGB_F5120W.

## Compounds on the reference map, across all species
L-Glutamate; Heme; Glycine; L-Threonine; Cobamide coenzyme; 5-Aminolevulinate; Bilirubin; Biliverdin; Cytochrome c; Cob(II)alamin; Siroheme; Cob(I)alamin; Porphobilinogen; Aquacob(III)alamin; Hydroxymethylbilane; Uroporphyrinogen III; Protoporphyrinogen IX; Hemoglobin; Chlorophyllide; Protoporphyrin; Precorrin 2; Uroporphyrin III; 4,5-Dioxopentanoate; Cyanocobalamin; Protochlorophyllide; L-Glutamyl-tRNA(Glu); Transferrin[Fe(II)]2; Dimethylbenzimidazole; Transferrin[Fe(III)]2; (R)-1-Aminopropan-2-ol; Coproporphyrinogen III; Aminoimidazole ribotide; Magnesium protoporphyrin; (S)-4-Amino-5-oxopentanoate; D-1-Aminopropan-2-ol O-phosphate; Magnesium protoporphyrin monomethyl ester; N1-(5-Phospho-alpha-D-ribosyl)-5,6-dimethylbenzimidazole; Chlorophyll a; Chlorophyll b; Uroporphyrinogen I; Uroporphyrin I; Coproporphyrinogen I; Coproporphyrin I; Coproporphyrin III; Precorrin 3A; Cobyrinate; Cobinamide; alpha-Ribazole; Coenzyme F430; Sirohydrochlorin; Apoferritin; Apotransferrin; Oxyhemoglobin; Myoglobin; Cytochrome a; Catalase; Peroxidase; (3Z)-Phycocyanobilin; Bilirubin beta-diglucuronide; L-Urobilinogen; I-Urobilinogen; D-Urobilinogen; L-Urobilin; Urobilin; D-Urobilin; Pheophytin a; Bacteriopheophytin; (3Z)-Phycoerythrobilin; (3Z)-Phytochromobilin; Precorrin 6Y; Precorrin 6X; Hydrogenobyrinate; Precorrin 3B; Precorrin 4; Precorrin 8X; Precorrin 5; Hydrogenobyrinate a,c diamide; Cob(II)yrinate a,c diamide; Cob(I)yrinate a,c diamide; Adenosyl cobyrinate a,c diamide; Adenosyl cobyrinate hexaamide; Adenosyl cobinamide; Adenosyl cobinamide phosphate; Adenosine-GDP-cobinamide; Bacteriochlorophyll a; Bacteriochlorophyll b; Cobalt-sirohydrochlorin; Cobalt-precorrin 4; Cobalt-precorrin 6; Cobalt-dihydro-precorrin 6; Cobalt-precorrin 8; 15,16-Dihydrobiliverdin; 13(1)-Hydroxy-magnesium-protoporphyrin IX 13-monomethyl ester; 13(1)-Oxo-magnesium-protoporphyrin IX 13-monomethyl ester; Divinylprotochlorophyllide; Divinyl chlorophyllide a; Divinylchlorophyll a; Zn-Bacteriochlorophyll a; L-Threonine O-3-phosphate; Fe2+; Fe3+; Heme A; Heme O; Cobalt-precorrin 5A; Cobalt-precorrin 5B; Cobalt-precorrin 7; 7(1)-Hydroxychlorophyllide a; Chlorophyllide b; Cobalt-factor III; Pheophorbide a; Red chlorophyll catabolite; Pyropheophorbide a; Primary fluorescent chlorophyll catabolite; 7(1)-Hydroxychlorophyll a; 3-Vinylbacteriochlorophyllide a; 3-Hydroxyethylbacteriochlorophyllide a; 3-Hydroxyethylchlorophyllide a; Bacteriochlorophyllide a; Bacteriochlorophyllide b; 8-Ethyl-12-methyl-3-vinylbacteriochlorophyllide d; Bacteriochlorophyllide d; Bacteriochlorophyllide c; Bacteriochlorophyll d; Bacteriochlorophyll c; Ferritin; 5-Oxo-delta-bilirubin; Geranylgeranyl bacteriochlorophyllide a; Fe-coproporphyrin III; 8,12-Diethyl-3-vinylbacteriochlorophyllide d; 12-Ethyl-8-propyl-3-vinylbacteriochlorophyllide d; 12-Ethyl-8-isobutyl-3-vinylbacteriochlorophyllide d; 8-Ethyl-12-methylbacteriochlorophyllide d; 8,12-Diethylbacteriochlorophyllide d; 12-Ethyl-8-propylbacteriochlorophyllide d; 12-Ethyl-8-isobutylbacteriochlorophyllide d; Geranylgeranyl bacteriochlorophyllide b; Nickel-sirohydrochlorin; Nickel-sirohydrochlorin a,c-diamide; 15,17(3)-Seco-F430-17(3)-acid; Bacteriochlorophyllide e; Biliverdin-IX-delta; Biliverdin-IX-beta; 5-Hydroxybenzimidazole; 12,18-Didecarboxysiroheme; Dihydro-heme d1; Heme d1; 5-Methoxybenzimidazole; 5-Methoxy-6-methylbenzimidazole

## Modules complete in this genome
Heme biosynthesis, animals and fungi, glycine => heme (M00868)

## Related pathways
Purine metabolism; Alanine, aspartate and glutamate metabolism; Glycine, serine and threonine metabolism; Riboflavin metabolism
